Organism: Brassica oleracea
Source: MapMan bin assignment (PLAZA 5.0)

Genes assigned to this bin (5):
BolC2t06452H, BolC5t33613H, BolC3t17177H, BolC1t04632H, BolC9t59384H

MapMan bin: RNA biosynthesis > transcriptional regulation > bZIP  transcription factor superfamily > transcription factor (HY5)
Identifier: 15.5.4.3
Parent bin: RNA biosynthesis > transcriptional regulation > bZIP  transcription factor superfamily
